GDP-L-fucose biosynthesis via de novo pathway in Hydatigera taeniaeformis

Class: Nucleotide-sugar biosynthesis. Proteins placed by automatic annotation (unreviewed entries).

Other members. Genes: TTAC_LOCUS7557 (A0A0R3X2P1)
